A KEGG organism pathway
Organism: Methylomarinovum caldicuralii (Prokaryotes > Bacteria > other Gammaproteobacteria > Methylomarinovum)
Genes are placed on KEGG's reference pathway by orthology. The organism may not use every step.

## Genes
MIT9_P1218: flagellar hook-basal body complex protein FliE [K02408]
MIT9_P1219: flagellar M-ring protein FliF [K02409]
MIT9_P1220: flagellar motor switch protein FliG [K02410]
MIT9_P1221: flagellar assembly protein FliH [K02411]
MIT9_P1222: flagellum-specific ATP synthase [K02412; EC 7.4.2.8]
MIT9_P1223: flagellar FliJ protein [K02413]
MIT9_P0782: flagellar FliL protein [K02415]
MIT9_P1159: flagellar FliL protein [K02415]
MIT9_P1160: flagellar motor switch protein FliM [K02416]
MIT9_P1161: flagellar motor switch protein FliN/FliY [K02417]
MIT9_P1162: flagellar protein FliO/FliZ [K02418]
MIT9_P1163: flagellar biosynthetic protein FliP [K02419]
MIT9_P1164: flagellar biosynthetic protein FliQ [K02420]
MIT9_P1165: flagellar biosynthetic protein FliR [K02421]
MIT9_P1167: flagellar biosynthesis protein FlhA [K02400]
MIT9_P1166: flagellar biosynthetic protein FlhB [K02401]
MIT9_P2508: flagella basal body P-ring formation protein FlgA [K02386]
MIT9_P2511: flagellar basal-body rod protein FlgB [K02387]
MIT9_P2512: flagellar basal-body rod protein FlgC [K02388]
MIT9_P2513: flagellar basal-body rod modification protein FlgD [K02389]
MIT9_P2514: flagellar hook protein FlgE [K02390]
MIT9_P2515: flagellar basal-body rod protein FlgF [K02391]
MIT9_P2516: flagellar basal-body rod protein FlgG [K02392]
MIT9_P2517: flagellar L-ring protein precursor FlgH [K02393]
MIT9_P2518: flagellar P-ring protein precursor FlgI [K02394]
MIT9_P2519: flagellar protein FlgJ [K02395]
MIT9_P2520: flagellar hook-associated protein 1 FlgK [K02396]
MIT9_P2521: flagellar hook-associated protein 3 FlgL [K02397]
MIT9_P0996: sodium-type flagellar protein MotY [K21218]
MIT9_P0983: flagellin [K02406]
MIT9_P0984: flagellar hook-associated protein 2 [K02407]
MIT9_P0985: flagellar protein FliS [K02422]
MIT9_P2591: chemotaxis protein MotA [K02556]
MIT9_P1175: chemotaxis protein MotA [K02556]
MIT9_P2590: chemotaxis protein MotB [K02557]
MIT9_P1176: chemotaxis protein MotB [K02557]
MIT9_P2507: negative regulator of flagellin synthesis FlgM [K02398]
MIT9_P2506: flagella synthesis protein FlgN [K02399]
MIT9_P2062: hypothetical protein [K03086]
MIT9_P1929: RNA polymerase primary sigma factor [K03086]
MIT9_P1215: sigma-54 dependent transcriptional regulator, flagellar regulatory protein [K10941]
MIT9_P0940: RNA polymerase sigma-54 factor [K03092]
MIT9_P1217: two-component system, response regulator FlrC [K10943]
MIT9_P1170: RNA polymerase sigma factor for flagellar operon FliA [K02405]

This pathway is Flagellar assembly - Methylomarinovum caldicuralii.
KEGG pathway mcau02040
Class: Cellular Processes > Cell motility
